Redox homeostasis > glutathione-based redox regulation > glutathione degradation
Hordeum vulgare, MapMan bin assignment (PLAZA 5.0)

Identifier: 10.3.2
Parent bin: Redox homeostasis > glutathione-based redox regulation
Child terms with annotated genes: Redox homeostasis > glutathione-based redox regulation > glutathione degradation > gamma-glutamyl cyclotransferase (3); Redox homeostasis > glutathione-based redox regulation > glutathione degradation > oxoprolinase (1); Redox homeostasis > glutathione-based redox regulation > glutathione degradation > deaminated-glutathione amidase (1)

Redox homeostasis > glutathione-based redox regulation > glutathione degradation > gamma-glutamyl cyclotransferase (3):
Horvu_MOREX_2H01G471300, Horvu_MOREX_6H01G078100, Horvu_MOREX_7H01G343900

Redox homeostasis > glutathione-based redox regulation > glutathione degradation > oxoprolinase (1):
- Horvu_MOREX_6H01G473700

Redox homeostasis > glutathione-based redox regulation > glutathione degradation > deaminated-glutathione amidase (1):
Horvu_MOREX_5H01G211300
